Exopolysaccharide biosynthesis - Acinetobacter sp. BHS4
KEGG pathway acie00543
Organism: Acinetobacter sp. BHS4 (Prokaryotes > Bacteria > other Gammaproteobacteria > Acinetobacter)
The steps and any description are KEGG's general ones. This genome's genes are matched to them by orthology.
Class: Metabolism > Glycan biosynthesis and metabolism

Extracellular polysaccharides or exopolysaccharides (EPS) are diverse macromolecules synthesized by microorganisms and secreted into the surrounding environment. Major parts of biofilms for bacterial communities are formed by exopolysaccharides, such as colonic acid, alginate, Psl polysaccharide, poly-N-acetyl-glucosamine and vibrio polysaccharide. Other examples of EPSs include amylovoran and stewartan in plant-pathogenic bacteria, as well as industrially used xanthan.

## Genes
- pgaC (KIP84_06505): poly-beta-1,6 N-acetyl-D-glucosamine synthase [K11936; EC 2.4.1.-]
- pgaC (KIP84_13820): poly-beta-1,6 N-acetyl-D-glucosamine synthase [K11936; EC 2.4.1.-]
- pgaD (KIP84_06510): poly-beta-1,6-N-acetyl-D-glucosamine biosynthesis protein PgaD [K11937]
- cysE (KIP84_10170): serine O-acetyltransferase [K00640; EC 2.3.1.30]
- KIP84_10440: serine acetyltransferase [K00640; EC 2.3.1.30]
